Organism: Geothermobacter hydrogeniphilus. Proteins placed by automatic annotation (unreviewed entries).

Member: ribonucleoside-diphosphate reductase (EC 1.17.4.1). Genes: B5V00_05960 (A0A1X0Y8Z7)
  a 2'-deoxyribonucleoside 5'-diphosphate + [thioredoxin]-disulfide + H2O = a ribonucleoside 5'-diphosphate + [thioredoxin]-dithiol [RHEA:23252]

Pathway: DNA replication (genetic information processing) in Geothermobacter hydrogeniphilus.
